Steroid biosynthesis in Cyanoderma ruficeps

Class: Lipid metabolism. Proteins placed by automatic annotation (unreviewed entries).

Other members. Genes: ENSCRFG00000009732.1 (A0A8C3QWS7)
